One subsystem of EMBL GEMs Mycobacterium arosiense ATCC BAA 1401 DSM 45069, a genome-scale metabolic model of Mycobacterium arosiense ATCC BAA 1401 DSM 45069: 4 reactions and 4 genes.
The model file names no subsystems; reactions are grouped by the subsystem or pathway that their identifiers have in BiGG, VMH, KEGG or MetaCyc, so a group may be only a fragment of its pathway.

1. Amidase, EC 3.5.1.4
   H2O + Acetamide → Acetate + Ammonium  (cytosol)
   Genes: WP_083062982.1

2. Choline dehydrogenase, EC 1.1.1.1
   Choline + Nicotinamide adenine dinucleotide → Betaine aldehyde + H+ + Nicotinamide adenine dinucleotide - reduced  (cytosol)
   Genes: WP_083065792.1 or WP_083065817.1

3. D amino acid oxidase, EC 1.4.3.3
   D-Alanine + H2O + O2 → Hydrogen peroxide + Ammonium + Pyruvate  (cytosol)
   Genes: WP_083064604.1

4. NH4OH dissociation
   H+ + Ammonium hydroxide ⇌ H2O + Ammonium  (cytosol)

Genes: WP_083062982.1, WP_083065792.1, WP_083065817.1, WP_083064604.1

Subsystem: Other Amino Acid Metabolism